Pentose and glucuronate interconversions in Thermoanaerobacter pseudethanolicus ATCC 33223
Subsystem of AGORA2 Thermoanaerobacter pseudethanolicus ATCC 33223, a genome-scale metabolic model of Thermoanaerobacter pseudethanolicus ATCC 33223, version 2.01. It holds 3 reactions and 4 genes.

1. altronate hydrolase (ALTRH), EC 4.2.1.7
   D-Altronate -> 2-Dehydro-3-deoxy-D-gluconate + H2O  (cytosol)
   Genes: TETH39_RS08520 or TETH39_RS08515
   MetaNetX MNXR686

2. 2-dehydro-3-deoxygluconokinase (DDGLK), EC 2.7.1.178, 2.7.1.45
   2-Dehydro-3-deoxy-D-gluconate + ATP -> 2-Dehydro-3-deoxy-D-gluconate 6-phosphate + ADP + H+  (cytosol)
   Genes: TETH39_RS10040

3. xylose isomerase (XYLI1), EC 5.3.1.5
   aldehydo-D-xylose <-> D-xylulose  (cytosol)
   Genes: TETH39_RS10480
   MetaNetX MNXR93714

Genes: TETH39_RS08520, TETH39_RS08515, TETH39_RS10040, TETH39_RS10480